Organism: Sphaerotilus natans subsp. natans DSM 6575. Proteins placed by automatic annotation (unreviewed entries).

Member: aconitate hydratase (EC 4.2.1.3); 2-methylisocitrate dehydratase (EC 4.2.1.99). Genes: X805_25590 (A0A059KKC1)
  citrate = D-threo-isocitrate [RHEA:10336]
  (2S,3R)-3-hydroxybutane-1,2,3-tricarboxylate = 2-methyl-cis-aconitate + H2O [RHEA:17941]

Pathway: propanoate degradation (organic acid metabolism) in Sphaerotilus natans subsp. natans DSM 6575.
